Isopentenyl diphosphate biosynthesis via mevalonate pathway in Longimonas halophila

Class: Isoprenoid biosynthesis. Proteins placed by automatic annotation (unreviewed entries).

Other members. Genes: CRI93_02715 (A0A2H3NVF0)
